Path2Models BMID000000142580: Tropane, piperidine and pyridine alkaloid biosynthesis
Organism: Thermus sp. CCB_US3_UF1
2 reactions and 3 genes.
The model assigns no subsystems; reactions are grouped by the KEGG pathway of their KEGG reaction, so a group may be only a fragment of its pathway. Arrows are two-way because the pipeline did not curate directions.

1. L-Phenylalanine:2-oxoglutarate aminotransferase, EC 2.6.1.1, 2.6.1.24, 2.6.1.42, 2.6.1.5, 2.6.1.57, 2.6.1.58, 2.6.1.60, 2.6.1.7, 2.6.1.9
   2-oxoglutarate + L-phenylalanine <=> keto-phenylpyruvate + L-glutamate  (intracellular)
   Genes: TCCBUS3UF1_13400 or TCCBUS3UF1_7650 or TCCBUS3UF1_22070

2. L-phenylalanine:pyruvate aminotransferase, EC 2.6.1.58
   pyruvate + L-phenylalanine <=> keto-phenylpyruvate + L-alanine zwitterion  (intracellular)
   Genes: TCCBUS3UF1_13400 or TCCBUS3UF1_22070 or TCCBUS3UF1_7650